Cell wall organisation > hemicellulose > heteromannan > biosynthesis > mannan biosynthesis accessory protein
Chenopodium quinoa, MapMan bin assignment (PLAZA 5.0)

Identifier: 21.2.3.1.2
Parent bin: Cell wall organisation > hemicellulose > heteromannan > biosynthesis

Genes assigned to this bin (2):
- AUR62025641
- AUR62001360
